Hydrogen sulfide biosynthesis in Paracoccus solventivorans

Class: Sulfur metabolism. Proteins placed by automatic annotation (unreviewed entries).

Sub-pathway: sulfite from sulfate
Step 1 of 3: sulfate adenylyltransferase (EC 2.7.7.4); adenylyl-sulfate kinase (EC 2.7.1.25). Genes: cysC (SAMN05444389_102108, A0A1M7EH67)
  sulfate + ATP + H(+) = adenosine 5'-phosphosulfate + diphosphate [RHEA:18133]
  adenosine 5'-phosphosulfate + ATP = 3'-phosphoadenylyl sulfate + ADP + H(+) [RHEA:24152]
